EMBL GEMs Leptospira kirschneri serovar Cynopteri str 3522 CT: Polyprenyl Metabolism
Organism: Leptospira kirschneri serovar Cynopteri str 3522 CT
4 reactions and 1 gene.
The model file names no subsystems; reactions are grouped by the subsystem or pathway that their identifiers have in BiGG, VMH, KEGG or MetaCyc, so a group may be only a fragment of its pathway.

- Farnesyl diphosphate + 7 Isopentenyl diphosphate -> 7 Diphosphate + (E,E,E,E,E,E,E,Z,Z) Decaprenyl diphosphate in the cytosol. DCPDPS, no gene assigned.
- Isopentenyl diphosphate + (E,E,E,E,E,E,E,Z,Z) Decaprenyl diphosphate -> Diphosphate + Undecaprenyl diphosphate in the cytosol. UDPDPS2, encoded by WP_004755278.1.
- Farnesyl diphosphate + 7 Isopentenyl diphosphate -> 7 Diphosphate + All trans Decaprenyl diphosphate in the cytosol. Decaprenyl synthase (EC 2.5.1.91), no gene assigned.
- Isopentenyl diphosphate + All trans Decaprenyl diphosphate -> Diphosphate + Undecaprenyl diphosphate in the cytosol. Undecaprenyl-diphosphate synthase, encoded by WP_004755278.1.